Lipopolysaccharide Biosynthesis (SMP0401498)

Organism: Escherichia coli (strain K12 / MC4100 / BW2952)
Category: Metabolite Pathway / Metabolic
Propagated by homology from SMP0000851

Summary
E. coli lipid A is synthesized on the cytoplasmic surface of the inner membrane. Starting with either the fructose 6-phosphate produced by glycolysis and pyruvate dehydrogenase or obtained from the interaction with D-fructose interacting with a mannose PTS permease. Fructose 6-phosphate interacts with L-glutamine through a D-fructose-6-phosphate aminotransferase resulting into a L-glutamic acid and a glucosamine 6-phosphate. The latter compound is isomerized through a phosphoglucosamine mutase resulting a glucosamine 1-phosphate. This compound is acetylated, interacting with acetyl-CoA through a bifunctional protein glmU resulting in a Coenzyme A, hydrogen ion and N-acetyl-glucosamine 1-phosphate. The latter interacts with UTP and hydrogen ion through the bifunctional protein glmU resulting in a pyrophosphate and a UDP-N-acetylglucosamine. UDP-N-acetylglucosamine iinteracts with (3R)-3-hydroxymyristoyl-[acp] through an UDP-N-acetylglucosamine acyltransferase resulting in a holo-[acp] and a UDP-3-O[(3R)-3-hydroxymyristoyl]-N-acetyl-alpha-D-glucosamine. The latter continues and reacts with water through UDP-3-O-acyl-N-acetylglucosamine deacetylase resulting in an acetic acid and UDP-3-O-(3-hydroxymyristoyl)-α-D-glucosamine. The latter compound interacts with (3R)-3-hydroxymyristoyl-[acp] through UDP-3-O-(R-3-hydroxymyristoyl)-glucosamine N-acyltransferase releasing a hydrogen ion, a holo-acp and UDP-2-N,3-O-bis[(3R)-3-hydroxytetradecanoyl]-α-D-glucosamine. The latter compound is hydrolase by interacting with water and a UDP-2,3-diacylglucosamine hydrolase resulting in UMP, hydrogen ion and 2,3-bis[(3R)-3-hydroxymyristoyl]-α-D-glucosaminyl 1-phosphate. The latter interacts with a UDP-2-N,3-O-bis[(3R)-3-hydroxytetradecanoyl]-α-D-glucosamine through a lipid A disaccharide synthase resulting in a release of UDP, hydrogen ion and a lipid A disaccharide. The lipid A disaccharide is phosphorylated by an ATP mediated tetraacyldisaccharide 4'-kinase resulting in the release of hydrogen ion and lipid IVA. A D-ribulose 5-phosphate is isomerized with D-arabinose 5-phosphate isomerase 2 resulting in a D-arabinose 5-phosphate. D-arabinose 5-phosphate interacts with water and phosphoenolpyruvic acid through a 3-deoxy-D-manno-octulosonate 8-phosphate synthase resulting in the release of phosphate and 3-deoxy-D-manno-octulosonate 8-phosphate. This compound interacts with water through a 3-deoxy-D-manno-octulosonate 8-phosphate phosphatase thus releasing a phosphate and a 3-deoxy-D-manno-octulosonate. The latter compound interacts with CTP through a 3-deoxy-D-manno-octulosonate cytidylyltransferase resulting in a pyrophosphate and CMP-3-deoxy-α-D-manno-octulosonate. CMP-3-deoxy-α-D-manno-octulosonate and lipid IVA interact with each other through a KDO transferase resulting in CMP, hydrogen ion and alpha-Kdo-(2-->6)-lipid IVA. The latter compound reacts with CMP-3-deoxy-α-D-manno-octulosonate through a KDO transferase resulting in a CMP, hydrogen ion, and a a-Kdo-(2->4)-a-Kdo-(2->6)-lipid IVA. The latter compound can either react with a palmitoleoyl-acp through a palmitoleoyl acyltransferase resulting in the release of a holo-acyl carriere protein and a Kdo2-palmitoleoyl-lipid IVa which in turn reacts with a myristoyl-acp through a myristoyl-acp dependent acyltransferase resulting in a release of a holo-acp and a Kdo2-lipid A, cold adapted, or it can interact with a dodecanoyl-[acp] lauroyl acyltransferase resulting in a holo-[acp] and a (KDO)2-(lauroyl)-lipid IVA. The latter compound reacts with a myristoyl-[acp] through a myristoyl-acyl carrier protein (ACP)-dependent acyltransferase resulting in a holo-[acp], (KDO)2-lipid A. The latter compound reacts with ADP-L-glycero-beta-D-manno-heptose through ADP-heptose:LPS heptosyltransferase I resulting hydrogen ion, ADP, heptosyl-KDO2-lipid A. The latter compound interacts with ADP-L-glycero-beta-D-manno-heptose through ADP-heptose:LPS heptosyltransferase II resulting in ADP, hydrogen ion and (heptosyl)2-Kdo2-lipid A. The latter compound UDP-glucose interacts with (heptosyl)2-Kdo2-lipid A resulting in UDP, hydrogen ion and glucosyl-(heptosyl)2-Kdo2-lipid A. Glucosyl-(heptosyl)2-Kdo2-lipid A (Escherichia coli) is phosphorylated through an ATP-mediated lipopolysaccharide core heptose (I) kinase resulting in ADP, hydrogen ion and glucosyl-(heptosyl)2-Kdo2-lipid A-phosphate. The latter compound interacts with ADP-L-glycero-beta-D-manno-heptose through a lipopolysaccharide core heptosyl transferase III resulting in ADP, hydrogen ion, and glucosyl-(heptosyl)3-Kdo2-lipid A-phosphate. The latter compound is phosphorylated through an ATP-driven lipopolysaccharide core heptose (II) kinase resulting in ADP, hydrogen ion and glucosyl-(heptosyl)3-Kdo2-lipid A-bisphosphate. The latter compound interacts with UDP-alpha-D-galactose through a UDP-D-galactose:(glucosyl)lipopolysaccharide-1,6-D-galactosyltransferase resulting in a UDP, a hydrogen ion and a galactosyl-glucosyl-(heptosyl)3-Kdo2-lipid A-bisphosphate. The latter compound interacts with UDP-glucose through a (glucosyl)LPS α-1,3-glucosyltransferase resulting in a hydrogen ion, a UDP and galactosyl-(glucosyl)2-(heptosyl)3-Kdo2-lipid A-bisphosphate. This compound then interacts with UDP-glucose through a UDP-glucose:(glucosyl)LPS α-1,2-glucosyltransferase resulting in UDP, a hydrogen ion and galactosyl-(glucosyl)3-(heptosyl)3-Kdo2-lipid A-bisphosphate. This compound then interacts with ADP-L-glycero-beta-D-manno-heptose through a lipopolysaccharide core biosynthesis; heptosyl transferase IV; probably hexose transferase resulting in a Lipid A-core. A lipid A-core is then exported into the periplasmic space by a lipopolysaccharide ABC transporter. The lipid A-core is then flipped to the outer surface of the inner membrane by the ATP-binding cassette (ABC) transporter, MsbA. An additional integral membrane protein, YhjD, has recently been implicated in LPS export across the IM. The smallest LPS derivative that supports viability in E. coli is lipid IVA. However, it requires mutations in either MsbA or YhjD, to suppress the normally lethal consequence of an incomplete lipid A . Recent studies with deletion mutants implicate the periplasmic protein LptA, the cytosolic protein LptB, and the IM proteins LptC, LptF, and LptG in the subsequent transport of nascent LPS to the outer membrane (OM), where the LptD/LptE complex flips LPS to the outer surface.

Reactions among these elements
1. 3-deoxy-D-manno-octulosonate + Cytidine triphosphate => Pyrophosphate + CMP-3-deoxy-α-D-manno-octulosonate 	; enzyme: 3-deoxy-D-manno-octulosonate cytidylyltransferase 	 (kdsB)
2. Glucosamine-1P + Acetyl-CoA => N-Acetyl-glucosamine 1-phosphate + Coenzyme A + Hydrogen Ion; enzyme: fused N-acetylglucosamine-1-phosphate uridyltransferase and glucosamine-1-phosphate acetyltransferase (glmU)
3. N-Acetyl-glucosamine 1-phosphate + Uridine triphosphate + Hydrogen Ion => Uridine diphosphate-N-acetylglucosamine + Pyrophosphate; enzyme: fused N-acetylglucosamine-1-phosphate uridyltransferase and glucosamine-1-phosphate acetyltransferase (glmU)
4. Uridine diphosphate-N-acetylglucosamine + (3R)-3-hydroxymyristoyl-[acp]  => a holo-[acyl-carrier protein] + UDP-3-O-[(3R)-3-hydroxymyristoyl]-N-acetyl-α-D-glucosamine; enzyme: UDP-N-acetylglucosamine acyltransferase (lpxA)
5. UDP-2-N,3-O-bis[(3R)-3-hydroxytetradecanoyl]-α-D-glucosamine + Water => Uridine 5'-monophosphate + Hydrogen Ion + 2,3-bis[(3R)-3-hydroxymyristoyl]-α-D-glucosaminyl 1-phosphate; enzyme: UDP-2,3-diacylglucosamine hydrolase (lpxH)

Proteins
Vitamin B12 import ATP-binding protein BtuD (btuD, P06611); Phosphoenolpyruvate synthase (ppsA, P23538); Thymidylate kinase (tmk, P0A720); ATP phosphoribosyltransferase (hisG, P60757); Bifunctional protein glmU (glmU, P0ACC7); Phosphoserine aminotransferase (serC, P23721); Ribosomal RNA large subunit methyltransferase F (rlmF, P75782); Ferrochelatase (hemH, P23871); Gamma-aminobutyraldehyde dehydrogenase (patD, P77674); Glycerol-3-phosphate dehydrogenase [NAD(P)+] (gpsA, P0A6S7); 3-deoxy-manno-octulosonate cytidylyltransferase (kdsB, P04951); Acyl-[acyl-carrier-protein]--UDP-N-acetylglucosamine O-acyltransferase (lpxA, P0A722); Allantoinase (allB, P77671); Glutathione-regulated potassium-efflux system protein kefB (kefB, P45522); Soluble pyridine nucleotide transhydrogenase (sthA, P27306); Phosphoribosylformylglycinamidine cyclo-ligase (purM, P08178); UDP-2,3-diacylglucosamine hydrolase (lpxH, P43341); N-acetylmuramic acid 6-phosphate etherase (murQ, P76535); Fatty acid oxidation complex subunit alpha (fadB, P21177); Cysteine desulfurase (iscS, P0A6B7); Uncharacterized MFS-type transporter ycaD (ycaD, P21503); Phosphoheptose isomerase (gmhA, P63224); Membrane protein; Transcriptional regulator; Bifunctional protein HldE; Reductase; Kinase; Ketol-acid reductoisomerase (NADP(+)); Pyruvate dehydrogenase

Genes in the diagram
wecF, pdxK, yoaH

Compounds and other labels in the diagram
(3R)-3-hydroxymyristoyl-[acp] ; (heptosyl)2-Kdo2-lipid A; (KDO)2-(lauroyl)-lipid IVA; (KDO)2-lipid A; 1,2-Diacyl-sn-glycerol (didodecanoyl, n-C12:0); 2,3-bis[(3R)-3-hydroxymyristoyl]-α-D-glucosaminyl 1-phosphate; 3-deoxy-D-manno-octulosonate; 3-deoxy-D-manno-octulosonate 8-phosphate 	; a-Kdo-(2->4)-a-Kdo-(2->6)-lipid IVA; Acetic acid; Acetyl-CoA; Adenosine diphosphate; Adenosine triphosphate; ADP-L-glycero-β-D-manno-heptose; a holo-[acyl-carrier protein]; CMP-3-deoxy-α-D-manno-octulosonate 	; Coenzyme A; Cytidine monophosphate; Cytidine triphosphate; D-Arabinose 5-phosphate; D-Fructose; D-Ribulose 5-phosphate; dodecanoyl-[acp] ; Fructose 6-phosphate; galactosyl-(glucosyl)2-(heptosyl)3-Kdo2-lipid A-bisphosphate 	; galactosyl-(glucosyl)3-(heptosyl)3-Kdo2-lipid A-bisphosphate 	; galactosyl-glucosyl-(heptosyl)3-Kdo2-lipid A-bisphosphate 	; Glucosamine-1P; Glucosamine 6-phosphate; glucosyl-(heptosyl)2-Kdo2-lipid A; glucosyl-(heptosyl)2-Kdo2-lipid A-phosphate; glucosyl-(heptosyl)3-Kdo2-lipid A-bisphosphate 	; glucosyl-(heptosyl)3-Kdo2-lipid A-phosphate; heptosyl-Kdo2-lipid A; Hydrogen Ion; L-Glutamic acid; L-Glutamine;  lipid A-core; lipid A disaccharide 	; lipid IVA;  myristoyl-[acp]; N-Acetyl-glucosamine 1-phosphate; PE(12:0/10:0); Phosphate; Phosphoenolpyruvic acid; phosphoethanolamine-Kdo2-lipid A; Protein; Pyrophosphate; transcriptional regulator; UDP-2-N,3-O-bis[(3R)-3-hydroxytetradecanoyl]-α-D-glucosamine; UDP-3-O-(3-hydroxymyristoyl)-α-D-glucosamine; UDP-3-O-[(3R)-3-hydroxymyristoyl]-N-acetyl-α-D-glucosamine; UDP-D-Galacto-1,4-furanose; UDP-α-D-galactose; Uridine 5'-monophosphate; Uridine diphosphate-N-acetylglucosamine; Uridine diphosphate glucose; Uridine triphosphate; Water; α-Kdo-(2→6)-lipid IVA